Organism: Fragaria vesca
Source: PlantRegMap
Method: promoter motif matches that lie in conserved elements or pass the FunTFBS conservation filter

Targets with a functional binding site (FunTFBS) (105):
gene00302-v1.0-hybrid, gene00764-v1.0-hybrid, gene00951-v1.0-hybrid, gene01111-v1.0-hybrid, gene01528-v1.0-hybrid, gene02495-v1.0-hybrid, gene02631-v1.0-hybrid, gene03564-v1.0-hybrid, gene03923-v1.0-hybrid, gene04199-v1.0-hybrid, gene05734-v1.0-hybrid, gene05853-v1.0-hybrid, gene05906-v1.0-hybrid, gene06430-v1.0-hybrid, gene06431-v1.0-hybrid, gene06522-v1.0-hybrid, gene06573-v1.0-hybrid, gene06653-v1.0-hybrid, gene06721-v1.0-hybrid, gene07531-v1.0-hybrid, gene07968-v1.0-hybrid, gene08293-v1.0-hybrid, gene08658-v1.0-hybrid, gene08798-v1.0-hybrid, gene08871-v1.0-hybrid,
gene09296-v1.0-hybrid, gene09430-v1.0-hybrid, gene09456-v1.0-hybrid, gene09684-v1.0-hybrid, gene09763-v1.0-hybrid, gene09773-v1.0-hybrid, gene09916-v1.0-hybrid, gene10306-v1.0-hybrid, gene10666-v1.0-hybrid, gene10756-v1.0-hybrid, gene11581-v1.0-hybrid, gene12066-v1.0-hybrid, gene12126-v1.0-hybrid, gene12345-v1.0-hybrid, gene12524-v1.0-hybrid, gene12649-v1.0-hybrid, gene12776-v1.0-hybrid, gene12861-v1.0-hybrid, gene13271-v1.0-hybrid, gene13762-v1.0-hybrid, gene13803-v1.0-hybrid, gene13887-v1.0-hybrid, gene14057-v1.0-hybrid, gene14114-v1.0-hybrid, gene14128-v1.0-hybrid,
gene14535-v1.0-hybrid, gene15336-v1.0-hybrid, gene15389-v1.0-hybrid, gene15576-v1.0-hybrid, gene15700-v1.0-hybrid, gene16113-v1.0-hybrid, gene16313-v1.0-hybrid, gene16879-v1.0-hybrid, gene16938-v1.0-hybrid, gene17456-v1.0-hybrid, gene18153-v1.0-hybrid, gene20589-v1.0-hybrid, gene20615-v1.0-hybrid, gene20932-v1.0-hybrid, gene21003-v1.0-hybrid, gene21073-v1.0-hybrid, gene21382-v1.0-hybrid, gene21537-v1.0-hybrid, gene21541-v1.0-hybrid, gene21587-v1.0-hybrid, gene21588-v1.0-hybrid, gene22175-v1.0-hybrid, gene22249-v1.0-hybrid, gene22559-v1.0-hybrid, gene23034-v1.0-hybrid,
gene23344-v1.0-hybrid, gene23866-v1.0-hybrid, gene24539-v1.0-hybrid, gene24724-v1.0-hybrid, gene24758-v1.0-hybrid, gene24851-v1.0-hybrid, gene25098-v1.0-hybrid, gene25269-v1.0-hybrid, gene25767-v1.0-hybrid, gene26097-v1.0-hybrid, gene26098-v1.0-hybrid, gene26594-v1.0-hybrid, gene26789-v1.0-hybrid, gene26872-v1.0-hybrid, gene26998-v1.0-hybrid, gene27287-v1.0-hybrid, gene27336-v1.0-hybrid, gene27443-v1.0-hybrid, gene28033-v1.0-hybrid, gene29723-v1.0-hybrid, gene29916-v1.0-hybrid, gene30229-v1.0-hybrid, gene30512-v1.0-hybrid, gene30664-v1.0-hybrid, gene30845-v1.0-hybrid,
gene31568-v1.0-hybrid, gene32120-v1.0-hybrid, gene32246-v1.0-hybrid, gene32511-v1.0-hybrid, gene32546-v1.0-hybrid

Targets with a motif in a conserved element (257):
gene00283-v1.0-hybrid gene00326-v1.0-hybrid gene00389-v1.0-hybrid gene00582-v1.0-hybrid gene00650-v1.0-hybrid gene00692-v1.0-hybrid gene00717-v1.0-hybrid gene00785-v1.0-hybrid gene00810-v1.0-hybrid gene00989-v1.0-hybrid gene01090-v1.0-hybrid gene01257-v1.0-hybrid gene01393-v1.0-hybrid gene01458-v1.0-hybrid gene01668-v1.0-hybrid gene01669-v1.0-hybrid gene01847-v1.0-hybrid gene01848-v1.0-hybrid gene01991-v1.0-hybrid gene02001-v1.0-hybrid gene02079-v1.0-hybrid gene02200-v1.0-hybrid gene02315-v1.0-hybrid gene03232-v1.0-hybrid gene03234-v1.0-hybrid
gene03265-v1.0-hybrid gene03603-v1.0-hybrid gene03688-v1.0-hybrid gene03709-v1.0-hybrid gene03721-v1.0-hybrid gene03798-v1.0-hybrid gene03868-v1.0-hybrid gene04521-v1.0-hybrid gene04810-v1.0-hybrid gene05110-v1.0-hybrid gene05164-v1.0-hybrid gene05172-v1.0-hybrid gene05220-v1.0-hybrid gene05409-v1.0-hybrid gene05446-v1.0-hybrid gene05581-v1.0-hybrid gene05850-v1.0-hybrid gene05863-v1.0-hybrid gene05874-v1.0-hybrid gene06372-v1.0-hybrid gene06388-v1.0-hybrid gene06556-v1.0-hybrid gene06557-v1.0-hybrid gene06626-v1.0-hybrid gene06880-v1.0-hybrid
gene07381-v1.0-hybrid gene07384-v1.0-hybrid gene07532-v1.0-hybrid gene07621-v1.0-hybrid gene07915-v1.0-hybrid gene07950-v1.0-hybrid gene08082-v1.0-hybrid gene08083-v1.0-hybrid gene08465-v1.0-hybrid gene08554-v1.0-hybrid gene08591-v1.0-hybrid gene08608-v1.0-hybrid gene08678-v1.0-hybrid gene08886-v1.0-hybrid gene08887-v1.0-hybrid gene08922-v1.0-hybrid gene09054-v1.0-hybrid gene09067-v1.0-hybrid gene09218-v1.0-hybrid gene09291-v1.0-hybrid gene09354-v1.0-hybrid gene09497-v1.0-hybrid gene09575-v1.0-hybrid gene09802-v1.0-hybrid gene10168-v1.0-hybrid
gene10245-v1.0-hybrid gene10513-v1.0-hybrid gene10634-v1.0-hybrid gene10640-v1.0-hybrid gene10682-v1.0-hybrid gene10688-v1.0-hybrid gene10726-v1.0-hybrid gene10807-v1.0-hybrid gene11231-v1.0-hybrid gene11423-v1.0-hybrid gene11436-v1.0-hybrid gene11652-v1.0-hybrid gene11772-v1.0-hybrid gene11847-v1.0-hybrid gene11940-v1.0-hybrid gene12222-v1.0-hybrid gene12277-v1.0-hybrid gene12305-v1.0-hybrid gene12605-v1.0-hybrid gene12740-v1.0-hybrid gene12818-v1.0-hybrid gene12910-v1.0-hybrid gene12911-v1.0-hybrid gene13083-v1.0-hybrid gene13173-v1.0-hybrid
gene13198-v1.0-hybrid gene13287-v1.0-hybrid gene13322-v1.0-hybrid gene13391-v1.0-hybrid gene13604-v1.0-hybrid gene13716-v1.0-hybrid gene14045-v1.0-hybrid gene14452-v1.0-hybrid gene14556-v1.0-hybrid gene14558-v1.0-hybrid gene14641-v1.0-hybrid gene14666-v1.0-hybrid gene14934-v1.0-hybrid gene15150-v1.0-hybrid gene15187-v1.0-hybrid gene15290-v1.0-hybrid gene15482-v1.0-hybrid gene15493-v1.0-hybrid gene15542-v1.0-hybrid gene15603-v1.0-hybrid gene15990-v1.0-hybrid gene16069-v1.0-hybrid gene16148-v1.0-hybrid gene16236-v1.0-hybrid gene16434-v1.0-hybrid
gene16561-v1.0-hybrid gene16658-v1.0-hybrid gene17164-v1.0-hybrid gene17168-v1.0-hybrid gene17169-v1.0-hybrid gene17224-v1.0-hybrid gene17269-v1.0-hybrid gene17319-v1.0-hybrid gene17331-v1.0-hybrid gene17337-v1.0-hybrid gene17648-v1.0-hybrid gene18170-v1.0-hybrid gene18383-v1.0-hybrid gene18550-v1.0-hybrid gene18593-v1.0-hybrid gene18606-v1.0-hybrid gene18655-v1.0-hybrid gene18689-v1.0-hybrid gene18696-v1.0-hybrid gene18831-v1.0-hybrid gene19341-v1.0-hybrid gene19359-v1.0-hybrid gene19360-v1.0-hybrid gene19519-v1.0-hybrid gene19710-v1.0-hybrid
gene19913-v1.0-hybrid gene20152-v1.0-hybrid gene20598-v1.0-hybrid gene20730-v1.0-hybrid gene20863-v1.0-hybrid gene20900-v1.0-hybrid gene21155-v1.0-hybrid gene21162-v1.0-hybrid gene21196-v1.0-hybrid gene21311-v1.0-hybrid gene21370-v1.0-hybrid gene21552-v1.0-hybrid gene21621-v1.0-hybrid gene21817-v1.0-hybrid gene22093-v1.0-hybrid gene22130-v1.0-hybrid gene22137-v1.0-hybrid gene22387-v1.0-hybrid gene22427-v1.0-hybrid gene22505-v1.0-hybrid gene22671-v1.0-hybrid gene22801-v1.0-hybrid gene22946-v1.0-hybrid gene23026-v1.0-hybrid gene23694-v1.0-hybrid
gene23876-v1.0-hybrid gene23885-v1.0-hybrid gene23955-v1.0-hybrid gene24022-v1.0-hybrid gene24247-v1.0-hybrid gene24474-v1.0-hybrid gene24872-v1.0-hybrid gene24890-v1.0-hybrid gene25574-v1.0-hybrid gene25700-v1.0-hybrid gene25821-v1.0-hybrid gene26132-v1.0-hybrid gene26171-v1.0-hybrid gene26183-v1.0-hybrid gene26450-v1.0-hybrid gene26608-v1.0-hybrid gene26703-v1.0-hybrid gene26793-v1.0-hybrid gene26805-v1.0-hybrid gene26857-v1.0-hybrid gene26975-v1.0-hybrid gene26991-v1.0-hybrid gene27231-v1.0-hybrid gene27379-v1.0-hybrid gene27540-v1.0-hybrid
gene27657-v1.0-hybrid gene27708-v1.0-hybrid gene27737-v1.0-hybrid gene27905-v1.0-hybrid gene27938-v1.0-hybrid gene27939-v1.0-hybrid gene27952-v1.0-hybrid gene28168-v1.0-hybrid gene28353-v1.0-hybrid gene28385-v1.0-hybrid gene28473-v1.0-hybrid gene28545-v1.0-hybrid gene28690-v1.0-hybrid gene28713-v1.0-hybrid gene28720-v1.0-hybrid gene28755-v1.0-hybrid gene28774-v1.0-hybrid gene29292-v1.0-hybrid gene29293-v1.0-hybrid gene29319-v1.0-hybrid gene29332-v1.0-hybrid gene29391-v1.0-hybrid gene29414-v1.0-hybrid gene29497-v1.0-hybrid gene29555-v1.0-hybrid
gene29716-v1.0-hybrid gene29717-v1.0-hybrid gene29830-v1.0-hybrid gene29908-v1.0-hybrid gene29925-v1.0-hybrid gene29965-v1.0-hybrid gene29971-v1.0-hybrid gene30027-v1.0-hybrid gene30271-v1.0-hybrid gene30702-v1.0-hybrid gene30747-v1.0-hybrid gene30883-v1.0-hybrid gene31291-v1.0-hybrid gene31350-v1.0-hybrid gene31351-v1.0-hybrid gene31360-v1.0-hybrid gene31631-v1.0-hybrid gene31676-v1.0-hybrid gene31805-v1.0-hybrid gene32028-v1.0-hybrid gene32087-v1.0-hybrid gene32128-v1.0-hybrid gene32218-v1.0-hybrid gene32389-v1.0-hybrid gene32390-v1.0-hybrid
gene32402-v1.0-hybrid gene32449-v1.0-hybrid gene32461-v1.0-hybrid gene32691-v1.0-hybrid gene34040-v1.0-hybrid gene34526-v1.0-hybrid gene34883-v1.0-hybrid

Regulon: gene29433-v1.0-hybrid targets
